NAD(+) biosynthesis in Amycolatopsis endophytica

Class: Cofactor biosynthesis. Proteins placed by automatic annotation (unreviewed entries).

Sub-pathway: iminoaspartate from L-aspartate (oxidase route)
Step 1 of 1: L-aspartate oxidase (EC 1.4.3.16). Genes: HNR02_003635 (A0A853B680)
  L-aspartate + O2 = iminosuccinate + H2O2 [RHEA:25876]

Sub-pathway: nicotinate D-ribonucleotide from nicotinate
Step 1 of 1: nicotinate phosphoribosyltransferase (EC 6.3.4.21). Genes: HNR02_000429 (A0A853AWY2)
  5-phospho-alpha-D-ribose 1-diphosphate + nicotinate + ATP + H2O = nicotinate beta-D-ribonucleotide + ADP + phosphate + diphosphate [RHEA:36163]

Sub-pathway: quinolinate from L-kynurenine
Step 2 of 3: kynureninase (EC 3.7.1.3). Genes: kynU (HNR02_003085, A0A853B4L9)
  3-hydroxy-L-kynurenine + H2O = 3-hydroxyanthranilate + L-alanine + H(+) [RHEA:25143]
  L-kynurenine + H2O = anthranilate + L-alanine + H(+) [RHEA:16813]

Sub-pathway: nicotinate D-ribonucleotide from quinolinate
Step 1 of 1: nicotinate-nucleotide diphosphorylase (carboxylating) (EC 2.4.2.19). Genes: HNR02_003636 (A0A853B512)
  nicotinate beta-D-ribonucleotide + CO2 + diphosphate = quinolinate + 5-phospho-alpha-D-ribose 1-diphosphate + 2 H(+) [RHEA:12733]

Sub-pathway: deamido-NAD(+) from nicotinate D-ribonucleotide
Step 1 of 1: nicotinate-nucleotide adenylyltransferase (EC 2.7.7.18). Genes: nadD (HNR02_000039, A0A853AVP4)
  nicotinate beta-D-ribonucleotide + ATP + H(+) = deamido-NAD(+) + diphosphate [RHEA:22860]

Sub-pathway: NAD(+) from deamido-NAD(+) (L-Gln route)
Step 1 of 1: NAD(+) synthase (glutamine-hydrolyzing) (EC 6.3.5.1). Genes: nadE (HNR02_000687, A0A853AXL5), nadE (HNR02_005296, A0A853BB76)
  deamido-NAD(+) + L-glutamine + ATP + H2O = L-glutamate + AMP + diphosphate + NAD(+) + H(+) [RHEA:24384]

Not placed at a step:
Other members. Genes: HNR02_003634 (A0A853B6E6)
